Organism: Mycobacterium nebraskense. Proteins placed by automatic annotation (unreviewed entries).

Sub-pathway: succinyl-CoA from 2-oxoglutarate (dehydrogenase route)
Step 1 of 1: dihydrolipoyllysine-residue succinyltransferase (EC 2.3.1.61); oxoglutarate dehydrogenase (succinyl-transferring) (EC 1.2.4.2); 2-oxoglutarate decarboxylase (EC 4.1.1.71); 2-hydroxy-3-oxoadipate synthase (EC 2.2.1.5). Genes: kgd (AWC17_17125, A0A1X1YWP8)
  N(6)-[(R)-dihydrolipoyl]-L-lysyl-[protein] + succinyl-CoA = N(6)-[(R)-S(8)-succinyldihydrolipoyl]-L-lysyl-[protein] + CoA [RHEA:15213]
  N(6)-[(R)-lipoyl]-L-lysyl-[protein] + 2-oxoglutarate + H(+) = N(6)-[(R)-S(8)-succinyldihydrolipoyl]-L-lysyl-[protein] + CO2 [RHEA:12188]
  2-oxoglutarate + H(+) = succinate semialdehyde + CO2 [RHEA:10524]
  glyoxylate + 2-oxoglutarate + H(+) = 2-hydroxy-3-oxoadipate + CO2 [RHEA:14341]

Sub-pathway: succinate from succinyl-CoA (ligase route)
Step 1 of 1: succinate--CoA ligase (ADP-forming) (EC 6.2.1.5); succinate--CoA ligase (GDP-forming) (EC 6.2.1.4). Genes: sucC (AWC17_03835, A0A0F5NBU3), sucD (AWC17_03830, A0A0F5NDU0)
  succinate + ATP + CoA = succinyl-CoA + ADP + phosphate [RHEA:17661]
  GTP + succinate + CoA = succinyl-CoA + GDP + phosphate [RHEA:22120]

Sub-pathway: fumarate from succinate (eukaryal route)
Step 1 of 1: succinate dehydrogenase (EC 1.3.5.1). Genes: AWC17_19095 (A0A0F5N698)
  a quinone + succinate = fumarate + a quinol [RHEA:40523]

Sub-pathway: (S)-malate from fumarate
Step 1 of 1: fumarate hydratase (EC 4.2.1.2). Genes: aspA (AWC17_24745, A0A1X1ZZS8)
  (S)-malate = fumarate + H2O [RHEA:12460]

Sub-pathway: oxaloacetate from (S)-malate (quinone route)
Step 1 of 1: malate dehydrogenase (quinone) (EC 1.1.5.4). Genes: mqo (AWC17_13190, A0A0F5NBE6)
  (S)-malate + a quinone = a quinol + oxaloacetate [RHEA:46012]

Sub-pathway: isocitrate from oxaloacetate
Step 1 of 2: citrate synthase (unknown stereospecificity) (EC 2.3.3.16); citrate (Si)-synthase (EC 2.3.3.1). Genes: AWC17_25375 (A0A0F5N9K2)
  oxaloacetate + acetyl-CoA + H2O = citrate + CoA + H(+) [RHEA:16845]
Step 2 of 2: aconitate hydratase (EC 4.2.1.3); 2-methylisocitrate dehydratase (EC 4.2.1.99). Genes: acnA (AWC17_08145, A0A1X1ZAU4)
  citrate = D-threo-isocitrate [RHEA:10336]
  (2S,3R)-3-hydroxybutane-1,2,3-tricarboxylate = 2-methyl-cis-aconitate + H2O [RHEA:17941]

Not placed at a step:
Other members. Genes: AWC17_25365 (A0A0F5NBN9)

Pathway: tricarboxylic acid cycle (carbohydrate metabolism) in Mycobacterium nebraskense.
